A KEGG organism pathway
Organism: Calothrix sp. NIES-2098 (Prokaryotes > Bacteria > Cyanobacteriota > Calothrix)
Derived from the reference map by orthology, which does not show that the pathway is active here.

## Reactions
- Acetyl phosphate <=> Acetate. ATP + Acetate <=> ADP + Acetyl phosphate (R00315, EC 2.7.2.1). Catalysed by acetate kinase: NIES2098_61100.
- Taurine => 5-L-Glutamyl-taurine. (5-L-Glutamyl)-peptide + Taurine <=> Peptide + 5-L-Glutamyl-taurine (R01687, EC 2.3.2.2). Catalysed by gamma-glutamyltranspeptidase / glutathione hydrolase: NIES2098_37040.
- L-Alanine <=> Pyruvate. L-Alanine + NAD+ + H2O <=> Pyruvate + Ammonia + NADH + H+ (R00396, EC 1.4.1.1). Catalysed by alanine dehydrogenase: NIES2098_36730.

Name of this pathway: Taurine and hypotaurine metabolism - Calothrix sp. NIES-2098
KEGG pathway caln00430
Class: Metabolism > Metabolism of other amino acids
